Poly-(R)-3-hydroxybutanoate biosynthesis in Dokdonella immobilis

Class: Biopolymer metabolism. Proteins placed by automatic annotation (unreviewed entries).

Other members. Genes: SAMN05216289_1137 (A0A1I4XX91), SAMN05216289_1138 (A0A1I4XXA2)
